Path2Models BMID000000140258: Metabolism of xenobiotics by cytochrome P450
Organism: Branchiostoma floridae
48 reactions and 36 genes.
The model assigns no subsystems; reactions are grouped by the KEGG pathway of their KEGG reaction, so a group may be only a fragment of its pathway. Arrows are two-way because the pipeline did not curate directions.

1. 2-bromoacetaldehyde:glutathione S-(formylmethyl)transferase (MNXR60365_i), EC 2.5.1.18
   H(+) + bromide + S-(Formylmethyl)glutathione <-> glutathione + 2-Bromoacetaldehyde  (intracellular)
   Genes: BRAFLDRAFT_100190 or BRAFLDRAFT_109681 or BRAFLDRAFT_123804 or BRAFLDRAFT_200475 or BRAFLDRAFT_200953 or BRAFLDRAFT_214367 or BRAFLDRAFT_214449 or BRAFLDRAFT_216204 or BRAFLDRAFT_217360 or BRAFLDRAFT_260006 or BRAFLDRAFT_269443 or BRAFLDRAFT_66175 or BRAFLDRAFT_66176 or BRAFLDRAFT_72748 or BRAFLDRAFT_75371 or BRAFLDRAFT_75372 or BRAFLDRAFT_77362
   KEGG R07116

2. 1,2-dibromoethane:glutathione ethylenetransferase (episulfonium-forming) (MNXR60364_i), EC 2.5.1.18
   2 H(+) + 2 bromide + Glutathione episulfonium ion <-> H(+) + glutathione + 1,2-dibromoethane  (intracellular)
   Genes: BRAFLDRAFT_100190 or BRAFLDRAFT_109681 or BRAFLDRAFT_123804 or BRAFLDRAFT_200475 or BRAFLDRAFT_200953 or BRAFLDRAFT_214367 or BRAFLDRAFT_214449 or BRAFLDRAFT_216204 or BRAFLDRAFT_217360 or BRAFLDRAFT_260006 or BRAFLDRAFT_269443 or BRAFLDRAFT_66175 or BRAFLDRAFT_66176 or BRAFLDRAFT_72748 or BRAFLDRAFT_75371 or BRAFLDRAFT_75372 or BRAFLDRAFT_77362
   KEGG R07113

3. trichloroethene:glutathione S-(1,2-dichlorovinyl)transferase (MNXR42557_i), EC 2.5.1.18
   H(+) + Cl(-) + DCVG <-> trichloroethene + glutathione  (intracellular)
   Genes: BRAFLDRAFT_100190 or BRAFLDRAFT_109681 or BRAFLDRAFT_123804 or BRAFLDRAFT_200475 or BRAFLDRAFT_200953 or BRAFLDRAFT_214367 or BRAFLDRAFT_214449 or BRAFLDRAFT_216204 or BRAFLDRAFT_217360 or BRAFLDRAFT_260006 or BRAFLDRAFT_269443 or BRAFLDRAFT_66175 or BRAFLDRAFT_66176 or BRAFLDRAFT_72748 or BRAFLDRAFT_75371 or BRAFLDRAFT_75372 or BRAFLDRAFT_77362
   KEGG R07100

4. 2,3-dihydro-2-S-glutathionyl-3-hydroxy bromobenzene glutathione-lyase (epoxide-forming) (MNXR42537_i), EC 2.5.1.18
   Bromobenzene-2,3-oxide + glutathione <-> 2,3-Dihydro-2-S-glutathionyl-3-hydroxy bromobenzene  (intracellular)
   Genes: BRAFLDRAFT_100190 or BRAFLDRAFT_109681 or BRAFLDRAFT_123804 or BRAFLDRAFT_200475 or BRAFLDRAFT_200953 or BRAFLDRAFT_214367 or BRAFLDRAFT_214449 or BRAFLDRAFT_216204 or BRAFLDRAFT_217360 or BRAFLDRAFT_260006 or BRAFLDRAFT_269443 or BRAFLDRAFT_66175 or BRAFLDRAFT_66176 or BRAFLDRAFT_72748 or BRAFLDRAFT_75371 or BRAFLDRAFT_75372 or BRAFLDRAFT_77362
   KEGG R07070

5. 1,1-dichloroethylene-epoxide:glutathione S-(chloroepoxyethyl)transferase [2-(S-glutathionyl)acetyl-chloride-forming] (MNXR42551_i), EC 2.5.1.18
   H(+) + Cl(-) + 2-(S-Glutathionyl)acetyl chloride <-> glutathione + 1,1-Dichloroethylene epoxide  (intracellular)
   Genes: BRAFLDRAFT_100190 or BRAFLDRAFT_109681 or BRAFLDRAFT_123804 or BRAFLDRAFT_200475 or BRAFLDRAFT_200953 or BRAFLDRAFT_214367 or BRAFLDRAFT_214449 or BRAFLDRAFT_216204 or BRAFLDRAFT_217360 or BRAFLDRAFT_260006 or BRAFLDRAFT_269443 or BRAFLDRAFT_66175 or BRAFLDRAFT_66176 or BRAFLDRAFT_72748 or BRAFLDRAFT_75371 or BRAFLDRAFT_75372 or BRAFLDRAFT_77362
   KEGG R07092

6. S-(2,2-dichloro-1-hydroxy)ethyl-glutathione 2,2-dichloroacetaldehyde-lyase (glutathione-forming) (MNXR42550_i), EC 2.5.1.18
   2,2-Dichloroacetaldehyde + glutathione <-> S-(2,2-Dichloro-1-hydroxy)ethyl glutathione  (intracellular)
   Genes: BRAFLDRAFT_100190 or BRAFLDRAFT_109681 or BRAFLDRAFT_123804 or BRAFLDRAFT_200475 or BRAFLDRAFT_200953 or BRAFLDRAFT_214367 or BRAFLDRAFT_214449 or BRAFLDRAFT_216204 or BRAFLDRAFT_217360 or BRAFLDRAFT_260006 or BRAFLDRAFT_269443 or BRAFLDRAFT_66175 or BRAFLDRAFT_66176 or BRAFLDRAFT_72748 or BRAFLDRAFT_75371 or BRAFLDRAFT_75372 or BRAFLDRAFT_77362
   KEGG R07091

7. chloroacetyl-chloride:glutathione S-chloroacetyltransferase (MNXR42552_i), EC 2.5.1.18
   H(+) + Cl(-) + S-(2-Chloroacetyl)glutathione <-> Chloroacetyl chloride + glutathione  (intracellular)
   Genes: BRAFLDRAFT_100190 or BRAFLDRAFT_109681 or BRAFLDRAFT_123804 or BRAFLDRAFT_200475 or BRAFLDRAFT_200953 or BRAFLDRAFT_214367 or BRAFLDRAFT_214449 or BRAFLDRAFT_216204 or BRAFLDRAFT_217360 or BRAFLDRAFT_260006 or BRAFLDRAFT_269443 or BRAFLDRAFT_66175 or BRAFLDRAFT_66176 or BRAFLDRAFT_72748 or BRAFLDRAFT_75371 or BRAFLDRAFT_75372 or BRAFLDRAFT_77362
   KEGG R07093

8. 2-(S-glutathionyl)acetyl-chloride:glutathione 2-(S-glutathionyl)acetyltransferase (MNXR44005_i), EC 2.5.1.18
   H(+) + Cl(-) + 2-(S-Glutathionyl)acetyl glutathione <-> glutathione + 2-(S-Glutathionyl)acetyl chloride  (intracellular)
   Genes: BRAFLDRAFT_100190 or BRAFLDRAFT_109681 or BRAFLDRAFT_123804 or BRAFLDRAFT_200475 or BRAFLDRAFT_200953 or BRAFLDRAFT_214367 or BRAFLDRAFT_214449 or BRAFLDRAFT_216204 or BRAFLDRAFT_217360 or BRAFLDRAFT_260006 or BRAFLDRAFT_269443 or BRAFLDRAFT_66175 or BRAFLDRAFT_66176 or BRAFLDRAFT_72748 or BRAFLDRAFT_75371 or BRAFLDRAFT_75372 or BRAFLDRAFT_77362
   KEGG R07094

9. 3,4-dihydro-3-hydroxy-4-S-glutathionyl bromobenzene glutathione-lyase (epoxide-forming) (MNXR42536_i), EC 2.5.1.18
   Bromobenzene-3,4-oxide + glutathione <-> 3,4-Dihydro-3-hydroxy-4-S-glutathionyl bromobenzene  (intracellular)
   Genes: BRAFLDRAFT_100190 or BRAFLDRAFT_109681 or BRAFLDRAFT_123804 or BRAFLDRAFT_200475 or BRAFLDRAFT_200953 or BRAFLDRAFT_214367 or BRAFLDRAFT_214449 or BRAFLDRAFT_216204 or BRAFLDRAFT_217360 or BRAFLDRAFT_260006 or BRAFLDRAFT_269443 or BRAFLDRAFT_66175 or BRAFLDRAFT_66176 or BRAFLDRAFT_72748 or BRAFLDRAFT_75371 or BRAFLDRAFT_75372 or BRAFLDRAFT_77362
   KEGG R07069

10. 1-nitro-7-glutathionyl-8-hydroxy-7,8-dihydronaphthalene glutathione-lyase (epoxide-forming) (MNXR42507_i), EC 2.5.1.18
   1-Nitronaphthalene-7,8-oxide + glutathione <-> 1-Nitro-7-glutathionyl-8-hydroxy-7,8-dihydronaphthalene  (intracellular)
   Genes: BRAFLDRAFT_100190 or BRAFLDRAFT_109681 or BRAFLDRAFT_123804 or BRAFLDRAFT_200475 or BRAFLDRAFT_200953 or BRAFLDRAFT_214367 or BRAFLDRAFT_214449 or BRAFLDRAFT_216204 or BRAFLDRAFT_217360 or BRAFLDRAFT_260006 or BRAFLDRAFT_269443 or BRAFLDRAFT_66175 or BRAFLDRAFT_66176 or BRAFLDRAFT_72748 or BRAFLDRAFT_75371 or BRAFLDRAFT_75372 or BRAFLDRAFT_77362
   KEGG R07024

11. 1-nitro-7-hydroxy-8-glutathionyl-7,8-dihydronaphthalene glutathione-lyase (epoxide-forming) (MNXR42506_i), EC 2.5.1.18
   1-Nitronaphthalene-7,8-oxide + glutathione <-> 1-Nitro-7-hydroxy-8-glutathionyl-7,8-dihydronaphthalene  (intracellular)
   Genes: BRAFLDRAFT_100190 or BRAFLDRAFT_109681 or BRAFLDRAFT_123804 or BRAFLDRAFT_200475 or BRAFLDRAFT_200953 or BRAFLDRAFT_214367 or BRAFLDRAFT_214449 or BRAFLDRAFT_216204 or BRAFLDRAFT_217360 or BRAFLDRAFT_260006 or BRAFLDRAFT_269443 or BRAFLDRAFT_66175 or BRAFLDRAFT_66176 or BRAFLDRAFT_72748 or BRAFLDRAFT_75371 or BRAFLDRAFT_75372 or BRAFLDRAFT_77362
   KEGG R07023

12. 1-nitro-5-hydroxy-6-glutathionyl-5,6-dihydronaphthalene glutathione-lyase (epoxide-forming) (MNXR42508_i), EC 2.5.1.18
   1-Nitronaphthalene-5,6-oxide + glutathione <-> 1-Nitro-5-hydroxy-6-glutathionyl-5,6-dihydronaphthalene  (intracellular)
   Genes: BRAFLDRAFT_100190 or BRAFLDRAFT_109681 or BRAFLDRAFT_123804 or BRAFLDRAFT_200475 or BRAFLDRAFT_200953 or BRAFLDRAFT_214367 or BRAFLDRAFT_214449 or BRAFLDRAFT_216204 or BRAFLDRAFT_217360 or BRAFLDRAFT_260006 or BRAFLDRAFT_269443 or BRAFLDRAFT_66175 or BRAFLDRAFT_66176 or BRAFLDRAFT_72748 or BRAFLDRAFT_75371 or BRAFLDRAFT_75372 or BRAFLDRAFT_77362
   KEGG R07025

13. 1-nitro-5-glutathionyl-6-hydroxy-5,6-dihydronaphthalene glutathione-lyase (epoxide-forming) (MNXR42509_i), EC 2.5.1.18
   1-Nitronaphthalene-5,6-oxide + glutathione <-> 1-Nitro-5-glutathionyl-6-hydroxy-5,6-dihydronaphthalene  (intracellular)
   Genes: BRAFLDRAFT_100190 or BRAFLDRAFT_109681 or BRAFLDRAFT_123804 or BRAFLDRAFT_200475 or BRAFLDRAFT_200953 or BRAFLDRAFT_214367 or BRAFLDRAFT_214449 or BRAFLDRAFT_216204 or BRAFLDRAFT_217360 or BRAFLDRAFT_260006 or BRAFLDRAFT_269443 or BRAFLDRAFT_66175 or BRAFLDRAFT_66176 or BRAFLDRAFT_72748 or BRAFLDRAFT_75371 or BRAFLDRAFT_75372 or BRAFLDRAFT_77362
   KEGG R07026

14. glutathione-S-transferase (MNXR61138_i), EC 2.5.1.18
   glutathione + aflatoxin B1 exo-8,9-epoxide <-> Aflatoxin B1exo-8,9-epoxide-GSH  (intracellular)
   Genes: BRAFLDRAFT_100190 or BRAFLDRAFT_109681 or BRAFLDRAFT_123804 or BRAFLDRAFT_200475 or BRAFLDRAFT_200953 or BRAFLDRAFT_214367 or BRAFLDRAFT_214449 or BRAFLDRAFT_216204 or BRAFLDRAFT_217360 or BRAFLDRAFT_260006 or BRAFLDRAFT_269443 or BRAFLDRAFT_66175 or BRAFLDRAFT_66176 or BRAFLDRAFT_72748 or BRAFLDRAFT_75371 or BRAFLDRAFT_75372 or BRAFLDRAFT_77362
   KEGG R09409

15. 7,8-dihydro-7-hydroxy-8-S-glutathionyl-benzo[a]pyrene hydrolase (MNXR42544_i), EC 2.5.1.18
   H2O + 7,8-Dihydro-7-hydroxy-8-S-glutathionyl-benzo[a]pyrene <-> Benzo[a]pyrene-7,8-diol + glutathione  (intracellular)
   Genes: BRAFLDRAFT_100190 or BRAFLDRAFT_109681 or BRAFLDRAFT_123804 or BRAFLDRAFT_200475 or BRAFLDRAFT_200953 or BRAFLDRAFT_214367 or BRAFLDRAFT_214449 or BRAFLDRAFT_216204 or BRAFLDRAFT_217360 or BRAFLDRAFT_260006 or BRAFLDRAFT_269443 or BRAFLDRAFT_66175 or BRAFLDRAFT_66176 or BRAFLDRAFT_72748 or BRAFLDRAFT_75371 or BRAFLDRAFT_75372 or BRAFLDRAFT_77362
   KEGG R07084

16. benzo[a]pyrene-7,8-diol, NADPH:oxygen oxidoreductase (RH-hydroxylating or -epoxidizing) (MNXR17133_i), EC 1.14.14.1
   H(+) + dioxygen + Benzo[a]pyrene-7,8-diol + NADPH <-> benzo[a]pyrene diol epoxide I + H2O + NADP(+)  (intracellular)
   Genes: BRAFLDRAFT_114712 or BRAFLDRAFT_201702
   KEGG R07085

17. 1-nitronaphthalene, NADPH:oxygen oxidoreductase (RH-hydroxylating or -epoxidizing) (MNXR17077_i), EC 1.14.14.1
   H2O + 1-Nitronaphthalene-5,6-oxide + NADP(+) <-> H(+) + dioxygen + 1-nitronaphthalene + NADPH  (intracellular)
   Genes: BRAFLDRAFT_114712
   KEGG R07022

18. 1-nitronaphthalene, NADPH:oxygen oxidoreductase (RH-hydroxylating or -epoxidizing) (MNXR17076_i), EC 1.14.14.1
   H2O + NADP(+) + 1-Nitronaphthalene-7,8-oxide <-> H(+) + dioxygen + 1-nitronaphthalene + NADPH  (intracellular)
   Genes: BRAFLDRAFT_114712
   KEGG R07021

19. R09404 (MNXR61134_i), EC 1.14.14.1
   H(+) + aflatoxin B1 + dioxygen + NADPH <-> Aflatoxin Q1 + H2O + NADP(+)  (intracellular)
   Genes: BRAFLDRAFT_201702
   KEGG R09404

20. R09408 (MNXR61137_i), EC 1.14.14.1
   H2O + NADP(+) + aflatoxin B1 exo-8,9-epoxide <-> H(+) + aflatoxin B1 + dioxygen + NADPH  (intracellular)
   Genes: BRAFLDRAFT_201702
   KEGG R09408

21. 9-hydroxybenzo[a]pyrene, NADPH:oxygen oxidoreductase (RH-hydroxylating or -epoxidizing) (MNXR17135_i), EC 1.14.14.1
   H(+) + dioxygen + NADPH + 9-Hydroxybenzo[a]pyrene <-> 9-Hydroxybenzo[a]pyrene-4,5-oxide + H2O + NADP(+)  (intracellular)
   Genes: BRAFLDRAFT_114712 or BRAFLDRAFT_201702
   KEGG R07087

22. Benzpyrene, NADPH:oxygen oxidoreductase (RH-hydroxylating or -epoxidizing) (MNXR17127_i), EC 1.14.14.1
   H2O + NADP(+) + Benzo[a]pyrene-9,10-oxide <-> H(+) + benzo[a]pyrene + dioxygen + NADPH  (intracellular)
   Genes: BRAFLDRAFT_114712 or BRAFLDRAFT_201702
   KEGG R07079

23. Benzpyrene,NADPH:oxygen oxidoreductase (RH-hydroxylating or -epoxidizing) (MNXR17128_i), EC 1.14.14.1
   H2O + NADP(+) + Benzo[a]pyrene-7,8-oxide <-> H(+) + benzo[a]pyrene + dioxygen + NADPH  (intracellular)
   Genes: BRAFLDRAFT_114712 or BRAFLDRAFT_201702
   KEGG R07080

24. Benzpyrene,NADPH:oxygen oxidoreductase (RH-hydroxylating or -epoxidizing) (MNXR17129_i), EC 1.14.14.1
   H2O + NADP(+) + Benzo[a]pyrene-4,5-oxide <-> H(+) + benzo[a]pyrene + dioxygen + NADPH  (intracellular)
   Genes: BRAFLDRAFT_114712 or BRAFLDRAFT_201702
   KEGG R07081

25. R09441 (MNXR18886_i), EC 1.14.14.1
   H(+) + dioxygen + NADPH + 7,12-dimethyltetraphene <-> 7-Hydroxymethyl-12-methylbenz[a]anthracene + H2O + NADP(+)  (intracellular)
   Genes: BRAFLDRAFT_114712
   KEGG R09441

26. R09442 (MNXR18887_i), EC 1.14.14.1
   H(+) + dioxygen + NADPH + 7,12-dimethyltetraphene <-> 7,12-Dimethylbenz[a]anthracene 5,6-oxide + H2O + NADP(+)  (intracellular)
   Genes: BRAFLDRAFT_114712
   KEGG R09442

27. microsomal epoxide hydrolase (MNXR18888_i), EC 3.3.2.9
   7,12-Dimethylbenz[a]anthracene 5,6-oxide + H2O <-> trans-5,6-Dihydro-5,6-dihydroxy-7,12-dimethylbenz[a]anthracene  (intracellular)
   Genes: BRAFLDRAFT_213876
   KEGG R09443

28. R09418 (MNXR18864_i), EC 1.14.14.1
   H(+) + trans-3,4-Dihydro-3,4-dihydroxy-7,12-dimethylbenz[a]anthracene + dioxygen + NADPH <-> (1aalpha,2beta,3alpha,11calpha)-1a,2,3,11c-Tetrahydro-6,11-dimethylbenzo[6,7]phenanthro[3,4-b]oxirene-2,3-diol + H2O + NADP(+)  (intracellular)
   Genes: BRAFLDRAFT_114712
   KEGG R09418

29. 1,2-Dihydronaphthalene-1,2-diol dehydrogenase (MNXR17070_i), EC 1.3.1.20
   H(+) + NADPH + naphthalene-1,2-diol <-> (1R,2S)-1,2-dihydronaphthalene-1,2-diol + NADP(+)  (intracellular)
   Genes: BRAFLDRAFT_212150 or BRAFLDRAFT_212312 or BRAFLDRAFT_278468
   KEGG R07015

30. (1R,2S)-naphthalene 1,2-oxide hydrolase (MNXR17068_i), EC 3.3.2.9
   H2O + (1R,2S)-naphthalene 1,2-oxide <-> (1R,2S)-1,2-dihydronaphthalene-1,2-diol  (intracellular)
   Genes: BRAFLDRAFT_213876
   KEGG R07013

31. (1S,2R)-naphthalene 1,2-oxide hydrolase (MNXR17069_i), EC 3.3.2.9
   H2O + (1S,2R)-Naphthalene 1,2-oxide <-> (1R,2S)-1,2-dihydronaphthalene-1,2-diol  (intracellular)
   Genes: BRAFLDRAFT_213876
   KEGG R07014

32. naphthalene, NADPH:oxygen oxidoreductase (RH-hydroxylating or -epoxidizing) (MNXR17055_i), EC 1.14.14.1
   H2O + (1R,2S)-naphthalene 1,2-oxide + NADP(+) <-> H(+) + naphthalene + dioxygen + NADPH  (intracellular)
   Genes: BRAFLDRAFT_114712
   KEGG R07000

33. Naphthalene, NADPH:oxygen oxidoreductase (RH-hydroxylating or -epoxidizing) (MNXR17056_i), EC 1.14.14.1
   H2O + (1S,2R)-Naphthalene 1,2-oxide + NADP(+) <-> H(+) + naphthalene + dioxygen + NADPH  (intracellular)
   Genes: BRAFLDRAFT_114712
   KEGG R07001

34. carbonyl reductase (MNXR12177_i), EC 1.1.1.146, 1.1.1.184, 1.3.1.20
   H(+) + 4-(N-nitrosomethylamino)-1-(3-pyridyl)butan-1-one + NADPH <-> 4-(Methylnitrosamino)-1-(3-pyridyl)-1-butanol + NADP(+)  (intracellular)
   Genes: BRAFLDRAFT_121462 or BRAFLDRAFT_118601 or BRAFLDRAFT_261426 or BRAFLDRAFT_274685
   KEGG R09420

35. R09426 (MNXR61142_i), EC 2.4.1.17
   H(+) + 4-(Methylnitrosamino)-1-(3-pyridyl)-1-butanol glucuronide + UDP <-> 4-(Methylnitrosamino)-1-(3-pyridyl)-1-butanol + UDP-alpha-D-glucuronate(3-)  (intracellular)
   Genes: BRAFLDRAFT_124872 or BRAFLDRAFT_220053 or BRAFLDRAFT_63761 or BRAFLDRAFT_63938 or BRAFLDRAFT_79157 or BRAFLDRAFT_83810
   KEGG R09426

36. R09427 (MNXR61143_i), EC 2.4.1.17
   UDP + NNAL-N-glucuronide <-> 4-(Methylnitrosamino)-1-(3-pyridyl)-1-butanol + UDP-alpha-D-glucuronate(3-)  (intracellular)
   Genes: BRAFLDRAFT_124872 or BRAFLDRAFT_220053 or BRAFLDRAFT_63761 or BRAFLDRAFT_63938 or BRAFLDRAFT_79157 or BRAFLDRAFT_83810
   KEGG R09427

37. UDP-glucuronate beta-D-glucuronosyltransferase (MNXR60363_i), EC 2.4.1.17
   H(+) + UDP + Urochloralic acid <-> 2,2,2-trichloroethanol + UDP-alpha-D-glucuronate(3-)  (intracellular)
   Genes: BRAFLDRAFT_124872 or BRAFLDRAFT_220053 or BRAFLDRAFT_63761 or BRAFLDRAFT_63938 or BRAFLDRAFT_79157 or BRAFLDRAFT_83810
   KEGG R07106

38. trichloroethanol:NAD+ oxidoreductase (MNXR17153_i), EC 1.1.1.1
   H2O + 2,2,2-trichloroethanol + NAD(+) <-> H(+) + NADH(2-) + chloral hydrate  (intracellular)
   Genes: BRAFLDRAFT_82305 or BRAFLDRAFT_82306 or BRAFLDRAFT_82309
   KEGG R07105

39. benzo[a]pyrene-7,8-oxide hydrolase (MNXR17130_i), EC 3.3.2.9
   H2O + Benzo[a]pyrene-7,8-oxide <-> Benzo[a]pyrene-7,8-diol  (intracellular)
   Genes: BRAFLDRAFT_213876
   KEGG R07082

40. 4,5-dihydro-4-hydroxy-5-S-glutathionyl-benzo[a]pyrene glutathione-lyase (epoxide-forming) (MNXR42543_i), EC 2.5.1.18
   glutathione + Benzo[a]pyrene-4,5-oxide <-> 4,5-Dihydro-4-hydroxy-5-S-glutathionyl-benzo[a]pyrene  (intracellular)
   Genes: BRAFLDRAFT_100190 or BRAFLDRAFT_109681 or BRAFLDRAFT_123804 or BRAFLDRAFT_200475 or BRAFLDRAFT_200953 or BRAFLDRAFT_214367 or BRAFLDRAFT_214449 or BRAFLDRAFT_216204 or BRAFLDRAFT_217360 or BRAFLDRAFT_260006 or BRAFLDRAFT_269443 or BRAFLDRAFT_66175 or BRAFLDRAFT_66176 or BRAFLDRAFT_72748 or BRAFLDRAFT_75371 or BRAFLDRAFT_75372 or BRAFLDRAFT_77362
   KEGG R07083

41. (1S)-hydroxy-(2S)-glutathionyl-1,2-dihydronaphthalene glutathione-lyase (epoxide-forming) (MNXR42496_i), EC 2.5.1.18
   (1S,2R)-Naphthalene 1,2-oxide + glutathione <-> (1S)-Hydroxy-(2S)-glutathionyl-1,2-dihydronaphthalene  (intracellular)
   Genes: BRAFLDRAFT_100190 or BRAFLDRAFT_109681 or BRAFLDRAFT_123804 or BRAFLDRAFT_200475 or BRAFLDRAFT_200953 or BRAFLDRAFT_214367 or BRAFLDRAFT_214449 or BRAFLDRAFT_216204 or BRAFLDRAFT_217360 or BRAFLDRAFT_260006 or BRAFLDRAFT_269443 or BRAFLDRAFT_66175 or BRAFLDRAFT_66176 or BRAFLDRAFT_72748 or BRAFLDRAFT_75371 or BRAFLDRAFT_75372 or BRAFLDRAFT_77362
   KEGG R07004

42. (1R)-glutathionyl-(2R)-hydroxy-1,2-dihydronaphthalene glutathione-lyase (epoxide-forming) (MNXR42495_i), EC 2.5.1.18
   (1S,2R)-Naphthalene 1,2-oxide + glutathione <-> (1R)-Glutathionyl-(2R)-hydroxy-1,2-dihydronaphthalene  (intracellular)
   Genes: BRAFLDRAFT_100190 or BRAFLDRAFT_109681 or BRAFLDRAFT_123804 or BRAFLDRAFT_200475 or BRAFLDRAFT_200953 or BRAFLDRAFT_214367 or BRAFLDRAFT_214449 or BRAFLDRAFT_216204 or BRAFLDRAFT_217360 or BRAFLDRAFT_260006 or BRAFLDRAFT_269443 or BRAFLDRAFT_66175 or BRAFLDRAFT_66176 or BRAFLDRAFT_72748 or BRAFLDRAFT_75371 or BRAFLDRAFT_75372 or BRAFLDRAFT_77362
   KEGG R07003

43. (1R)-hydroxy-(2R)-glutathionyl-1,2-dihydronaphthalene glutathione-lyase (epoxide-forming) (MNXR42494_i), EC 2.5.1.18
   (1R,2S)-naphthalene 1,2-oxide + glutathione <-> (1R)-Hydroxy-(2R)-glutathionyl-1,2-dihydronaphthalene  (intracellular)
   Genes: BRAFLDRAFT_100190 or BRAFLDRAFT_109681 or BRAFLDRAFT_123804 or BRAFLDRAFT_200475 or BRAFLDRAFT_200953 or BRAFLDRAFT_214367 or BRAFLDRAFT_214449 or BRAFLDRAFT_216204 or BRAFLDRAFT_217360 or BRAFLDRAFT_260006 or BRAFLDRAFT_269443 or BRAFLDRAFT_66175 or BRAFLDRAFT_66176 or BRAFLDRAFT_72748 or BRAFLDRAFT_75371 or BRAFLDRAFT_75372 or BRAFLDRAFT_77362
   KEGG R07002

44. bromobenzene-3,4-oxide hydrolase (MNXR17119_i), EC 3.3.2.9
   H2O + Bromobenzene-3,4-oxide <-> Bromobenzene-3,4-dihydrodiol  (intracellular)
   Genes: BRAFLDRAFT_213876
   KEGG R07071

45. bromobenzene-2,3-oxide hydrolase (MNXR17120_i), EC 3.3.2.9
   H2O + Bromobenzene-2,3-oxide <-> Bromobenzene-2,3-dihydrodiol  (intracellular)
   Genes: BRAFLDRAFT_213876
   KEGG R07072

46. 1-nitronaphthalene-5,6-oxide hydrolase (MNXR17082_i), EC 3.3.2.9
   H2O + 1-Nitronaphthalene-5,6-oxide <-> 1-Nitro-5,6-dihydroxy-dihydronaphthalene  (intracellular)
   Genes: BRAFLDRAFT_213876
   KEGG R07027

47. epoxide hydrolase (MNXR61139_i), EC 3.3.2.9
   H2O + aflatoxin B1 exo-8,9-epoxide <-> aflatoxin B1 8,9-dihydrodiol  (intracellular)
   Genes: BRAFLDRAFT_213876
   KEGG R09410

48. microsomal epoxide hydrolase (MNXR18863_i), EC 3.3.2.9
   H2O + 1a,11b-Dihydro-4,9-dimethylbenz[a]anthra[3,4-b]oxirene <-> trans-3,4-Dihydro-3,4-dihydroxy-7,12-dimethylbenz[a]anthracene  (intracellular)
   Genes: BRAFLDRAFT_213876
   KEGG R09417